Pyrimidine metabolism - Bartonella taylorii
KEGG pathway btay00240
Organism: Bartonella taylorii (Prokaryotes > Bacteria > Alphaproteobacteria > Bartonella)
Projected from a reference pathway through KEGG orthologs, so not all of it need apply to this organism.
Class: Metabolism > Nucleotide metabolism

## Pyrimidine deoxyribonucleotide biosynthesis, UDP => dTTP (module M00938, complete in this genome)
1) UDP => dUDP. dUDP + Thioredoxin disulfide + H2O <=> Thioredoxin + UDP (R02018, EC 1.17.4.1). Catalysed by ribonucleoside-diphosphate reductase alpha chain: nrdE (LAJ60_07155); ribonucleoside-diphosphate reductase beta chain: nrdF (LAJ60_07160).
2) dUDP <=> dUTP. ATP + dUDP <=> ADP + dUTP (R02331, EC 2.7.4.6). Catalysed by nucleoside-diphosphate kinase: ndk (LAJ60_00385).
3) dUTP => dUMP. dUTP + H2O <=> dUMP + Diphosphate (R02100, EC 3.6.1.23). Catalysed by dUTP diphosphatase: dut (LAJ60_05245).
4) dUMP => dTMP. dUMP + 5,10-Methylenetetrahydrofolate <=> Dihydrofolate + dTMP (R02101, EC 2.1.1.45). Catalysed by thymidylate synthase: LAJ60_02880.
5) dTMP => dTDP. ATP + dTMP <=> ADP + dTDP (R02094, EC 2.7.4.9). Catalysed by dTMP kinase: tmk (LAJ60_01330).
6) dTDP <=> dTTP. ATP + dTDP <=> ADP + dTTP (R02093, EC 2.7.4.6). Catalysed by nucleoside-diphosphate kinase: ndk.

## Pyrimidine ribonucleotide biosynthesis, UMP => UDP/UTP,CDP/CTP (module M00052, complete in this genome)
1) UMP <=> UDP. ATP + UMP <=> ADP + UDP (R00158, EC 2.7.4.22). Catalysed by uridylate kinase: pyrH (LAJ60_00745).
2) UDP <=> UTP. ATP + UDP <=> ADP + UTP (R00156, EC 2.7.4.6). Catalysed by nucleoside-diphosphate kinase: ndk.
3) UTP => CTP. ATP + UTP + Ammonia <=> ADP + Orthophosphate + CTP (R00571, EC 6.3.4.2). Catalysed by CTP synthase: LAJ60_00465. Alternatively: ATP + UTP + L-Glutamine + H2O <=> ADP + Orthophosphate + CTP + L-Glutamate (R00573, EC 6.3.4.2). Catalysed by CTP synthase: LAJ60_00465.
4) CTP <=> CDP. ATP + CDP <=> ADP + CTP (R00570, EC 2.7.4.6). Catalysed by nucleoside-diphosphate kinase: ndk.

## Deoxyribonucleotide biosynthesis, ADP/GDP/CDP/UDP => dATP/dGTP/dCTP/dUTP (module M00053, complete in this genome)
1) ADP => dADP. dADP + Thioredoxin disulfide + H2O <=> Thioredoxin + ADP (R02017, EC 1.17.4.1). Catalysed by ribonucleoside-diphosphate reductase alpha chain: nrdE; ribonucleoside-diphosphate reductase beta chain: nrdF.
2) dADP => dATP. ATP + dADP <=> ADP + dATP (R01137, EC 2.7.4.6). Catalysed by nucleoside-diphosphate kinase: ndk.
3) New starting compound: GDP => dGDP. dGDP + Thioredoxin disulfide + H2O <=> GDP + Thioredoxin (R02019, EC 1.17.4.1). Catalysed by ribonucleoside-diphosphate reductase alpha chain: nrdE; ribonucleoside-diphosphate reductase beta chain: nrdF.
4) dGDP => dGTP. ATP + dGDP <=> ADP + dGTP (R01857, EC 2.7.4.6). Catalysed by nucleoside-diphosphate kinase: ndk.
5) New starting compound: CDP => dCDP. dCDP + Thioredoxin disulfide + H2O <=> Thioredoxin + CDP (R02024, EC 1.17.4.1). Catalysed by ribonucleoside-diphosphate reductase alpha chain: nrdE; ribonucleoside-diphosphate reductase beta chain: nrdF.
6) dCDP <=> dCTP. ATP + dCDP <=> ADP + dCTP (R02326, EC 2.7.4.6). Catalysed by nucleoside-diphosphate kinase: ndk.
7) New starting compound: UDP => dUDP. Reaction R02018 (nrdE, nrdF), as in step 1 of module M00938.
8) dUDP <=> dUTP. Reaction R02331 (ndk), as in step 2 of module M00938.

## De novo pyrimidine biosynthesis, glutamine (+ PRPP) => UMP (module M00051, partly present)
1) L-Glutamine => Carbamoyl phosphate. 2 ATP + L-Glutamine + HCO3- + H2O <=> 2 ADP + Orthophosphate + L-Glutamate + Carbamoyl phosphate (R00575, EC 6.3.5.5). Catalysed by carbamoyl-phosphate synthase large subunit: carB (LAJ60_03180); carbamoyl-phosphate synthase small subunit: carA (LAJ60_03165).
2) Carbamoyl phosphate => N-Carbamoyl-L-aspartate. Carbamoyl phosphate + L-Aspartate <=> Orthophosphate + N-Carbamoyl-L-aspartate (R01397, EC 2.1.3.2). Catalysed by aspartate carbamoyltransferase catalytic subunit: LAJ60_01460.
3) N-Carbamoyl-L-aspartate <=> (S)-Dihydroorotate. (S)-Dihydroorotate + H2O <=> N-Carbamoyl-L-aspartate (R01993, EC 3.5.2.3). Catalysed by dihydroorotase: LAJ60_00205, LAJ60_01465.
4) (S)-Dihydroorotate <=> Orotate. (S)-Dihydroorotate + Quinone <=> Orotate + Hydroquinone (R01868, EC 1.3.5.2). Catalysed by dihydroorotate dehydrogenase: LAJ60_07735.
5) Orotate + 5-Phospho-alpha-D-ribose 1-diphosphate <=> Orotidine 5'-phosphate. Orotidine 5'-phosphate + Diphosphate <=> Orotate + 5-Phospho-alpha-D-ribose 1-diphosphate (R01870, EC 2.4.2.10). Catalysed by orotate phosphoribosyltransferase: pyrE (LAJ60_00150).
6) Orotidine 5'-phosphate => UMP. Orotidine 5'-phosphate <=> UMP + CO2 (R00965, EC 4.1.1.23). Catalysed by orotidine-5'-phosphate decarboxylase: pyrF (LAJ60_04190).

## Further reactions
  dUMP => dUDP. ATP + dUMP <=> ADP + dUDP (R02098, EC 2.7.4.9). Catalysed by dTMP kinase: tmk.
  dUMP => Deoxyuridine. dUMP + H2O <=> Deoxyuridine + Orthophosphate (R02102, EC 3.1.3.89). Catalysed by 5'-nucleotidase: LAJ60_00195.
  dTMP => Thymidine. dTMP + H2O <=> Thymidine + Orthophosphate (R01569, EC 3.1.3.89). Catalysed by 5'-nucleotidase: LAJ60_00195.
  dTTP => dTMP. dTTP + H2O <=> dTMP + Diphosphate (R11323, EC 3.6.1.9, 3.6.1.-). Catalysed by nucleoside triphosphate diphosphatase: mazG (LAJ60_01750); nucleoside triphosphate pyrophosphatase: LAJ60_04930, LAJ60_06230.
  UTP => UMP. UTP + H2O <=> UMP + Diphosphate (R00662, EC 3.6.1.9, 3.6.1.-). Catalysed by nucleoside triphosphate diphosphatase: mazG; nucleoside triphosphate pyrophosphatase: LAJ60_04930, LAJ60_06230.
  CTP => CMP. CTP + H2O <=> CMP + Diphosphate (R00515, EC 3.6.1.9, 3.6.1.-). Catalysed by nucleoside triphosphate diphosphatase: mazG; nucleoside triphosphate pyrophosphatase: LAJ60_04930, LAJ60_06230.
  CMP <=> CDP. ATP + CMP <=> ADP + CDP (R00512, EC 2.7.4.25). Catalysed by CMP/dCMP kinase: cmk (LAJ60_06650).
  dCMP => Deoxycytidine. dCMP + H2O <=> Deoxycytidine + Orthophosphate (R01664, EC 3.1.3.89). Catalysed by 5'-nucleotidase: LAJ60_00195.
  dCMP <=> dCDP. ATP + dCMP <=> ADP + dCDP (R01665, EC 2.7.4.25). Catalysed by CMP/dCMP kinase: cmk.
  2'-Deoxy-5-hydroxymethylcytidine-5'-diphosphate => 2'-Deoxy-5-hydroxymethylcytidine-5'-triphosphate. 2'-Deoxy-5-hydroxymethylcytidine-5'-diphosphate + ATP <=> 2'-Deoxy-5-hydroxymethylcytidine-5'-triphosphate + ADP (R00139, EC 2.7.4.6). Catalysed by nucleoside-diphosphate kinase: ndk.
  dCTP => dUTP. dCTP + H2O <=> dUTP + Ammonia (R02325, EC 3.5.4.13). Catalysed by dCTP deaminase: LAJ60_07505.
  2',3'-Cyclic UMP => 3'-UMP. 2',3'-Cyclic UMP + H2O <=> 3'-UMP (R03538, EC 3.1.4.16). Catalysed by 2',3'-cyclic-nucleotide 2'-phosphodiesterase: LAJ60_05045.
  2',3'-Cyclic CMP => 3'-CMP. 2',3'-Cyclic CMP + H2O <=> 3'-CMP (R03929, EC 3.1.4.16). Catalysed by 2',3'-cyclic-nucleotide 2'-phosphodiesterase: LAJ60_05045.

## Modules complete in this genome
  Pyrimidine ribonucleotide biosynthesis, UMP => UDP/UTP,CDP/CTP (M00052)
  Deoxyribonucleotide biosynthesis, ADP/GDP/CDP/UDP => dATP/dGTP/dCTP/dUTP (M00053)
  Pyrimidine deoxyribonucleotide biosynthesis, UDP => dTTP (M00938)
